A KEGG organism pathway
Organism: Amycolatopsis carbonis (Prokaryotes > Bacteria > Actinomycetota > Amycolatopsis)
Derived from the reference map by orthology, which does not show that the pathway is active here.

Reaction sequence 1 (genes listed for only part of it):
Step 1: Catechol => cis,cis-Muconate. Catechol + Oxygen <=> cis,cis-Muconate (R00817, EC 1.13.11.1). Catalysed by catechol 1,2-dioxygenase: catA (QRX50_13355), QRX50_49235.
Step 2: cis,cis-Muconate <=> (S)-5-Oxo-2,5-dihydrofuran-2-acetate. Reaction R06989. No gene is listed for this step.
Step 3: (S)-5-Oxo-2,5-dihydrofuran-2-acetate <=> 2-Oxo-2,3-dihydrofuran-5-acetate (R06990, EC 5.3.3.4). Catalysed by muconolactone D-isomerase: catC (QRX50_13360).
Step 4: 2-Oxo-2,3-dihydrofuran-5-acetate => 3-Oxoadipate. 2-Oxo-2,3-dihydrofuran-5-acetate + H2O <=> 3-Oxoadipate (R02991, EC 3.1.1.24). Catalysed by 3-oxoadipate enol-lactonase: QRX50_06010, QRX50_30825, QRX50_40705, pcaD (QRX50_47385).

Further reactions:
* Benzene => Phenol. Benzene + Oxygen + NADH + H+ <=> Phenol + NAD+ + H2O (R10042, EC 1.14.13.244). Catalysed by phenol/toluene 2-monooxygenase (NADH) P3/A3: QRX50_13335; phenol/toluene 2-monooxygenase (NADH) P1/A1: QRX50_13325; phenol/toluene 2-monooxygenase (NADH) P2/A2: QRX50_13330; phenol/toluene 2-monooxygenase (NADH) P4/A4: QRX50_13340; phenol/toluene 2-monooxygenase (NADH) P5/A5: QRX50_13345.
* Phenol => Catechol. Phenol + Oxygen + NADH + H+ <=> Catechol + NAD+ + H2O (R10043, EC 1.14.13.244). Catalysed by phenol/toluene 2-monooxygenase (NADH) P3/A3: QRX50_13335; phenol/toluene 2-monooxygenase (NADH) P1/A1: QRX50_13325; phenol/toluene 2-monooxygenase (NADH) P2/A2: QRX50_13330; phenol/toluene 2-monooxygenase (NADH) P4/A4: QRX50_13340; phenol/toluene 2-monooxygenase (NADH) P5/A5: QRX50_13345.
* Cyclohexane-1-carboxylate => trans-4-Hydroxycyclohexanecarboxylate. Cyclohexane-1-carboxylate + 2 Reduced ferredoxin + Oxygen + 2 H+ <=> trans-4-Hydroxycyclohexanecarboxylate + 2 Oxidized ferredoxin + H2O (R13327, EC 1.14.15.40). Catalysed by 3-phenylpropionate/trans-cinnamate dioxygenase ferredoxin reductase component: QRX50_05505, QRX50_21335, QRX50_29495, QRX50_37780, QRX50_44550, QRX50_47530, QRX50_49115.
* 2-Hydroxy-2,4-pentadienoate => 4-Hydroxy-2-oxopentanoate. 2-Hydroxy-2,4-pentadienoate + H2O <=> 4-Hydroxy-2-oxopentanoate (R02601, EC 4.2.1.80). Catalysed by 2-keto-4-pentenoate hydratase: QRX50_14475, QRX50_20855, QRX50_20895, QRX50_21125.
* 4-Hydroxy-2-oxopentanoate => Acetaldehyde + Pyruvate. Acetaldehyde + Pyruvate <=> 4-Hydroxy-2-oxopentanoate (R00750, EC 4.1.3.39). Catalysed by 4-hydroxy 2-oxovalerate aldolase: dmpG (QRX50_14485).
* Acetaldehyde <=> Acetyl-CoA. Acetaldehyde + CoA + NAD+ <=> Acetyl-CoA + NADH + H+ (R00228, EC 1.2.1.10). Catalysed by acetaldehyde dehydrogenase: QRX50_14480.
* 2-Hydroxymuconate semialdehyde => 2-Hydroxymuconate. 2-Hydroxymuconate semialdehyde + NAD+ + H2O <=> 2-Hydroxymuconate + NADH + H+ (R02762, EC 1.2.1.85). Catalysed by aminomuconate-semialdehyde/2-hydroxymuconate-6-semialdehyde dehydrogenase: QRX50_14470.
* 2-Hydroxymuconate <=> gamma-Oxalocrotonate (R03966, EC 5.3.2.6). Catalysed by 4-oxalocrotonate tautomerase: QRX50_20865, QRX50_22810.
* gamma-Oxalocrotonate => 2-Hydroxy-2,4-pentadienoate. gamma-Oxalocrotonate <=> 2-Hydroxy-2,4-pentadienoate + CO2 (R02602, EC 4.1.1.77). Catalysed by 2-oxo-3-hexenedioate decarboxylase: QRX50_14490, QRX50_20860.
* Benzene-1,2,4-triol => 3-Hydroxy-cis,cis-muconate. Benzene-1,2,4-triol + Oxygen <=> 3-Hydroxy-cis,cis-muconate (R04061, EC 1.13.11.37). Catalysed by hydroxyquinol 1,2-dioxygenase: QRX50_21790, QRX50_30420.
* 2-Maleylacetate => 3-Oxoadipate. 3-Oxoadipate + NAD+ <=> 2-Maleylacetate + NADH + H+ (R02988, EC 1.3.1.32). Catalysed by maleylacetate reductase: QRX50_15105, QRX50_21795, QRX50_49230.
* 3-Oxoadipyl-CoA => Succinyl-CoA + Acetyl-CoA. Succinyl-CoA + Acetyl-CoA <=> CoA + 3-Oxoadipyl-CoA (R00829, EC 2.3.1.16). Catalysed by acetyl-CoA acyltransferase: QRX50_29610, QRX50_33330, QRX50_39230, QRX50_43805.
* 2-Maleylacetate => 3-Oxoadipate. 3-Oxoadipate + NADP+ <=> 2-Maleylacetate + NADPH + H+ (R02989, EC 1.3.1.32). Catalysed by maleylacetate reductase: QRX50_15105, QRX50_21795, QRX50_49230.
* 3,4-Dihydroxybenzoate => 3-Carboxy-cis,cis-muconate. 3,4-Dihydroxybenzoate + Oxygen <=> 3-Carboxy-cis,cis-muconate (R01631, EC 1.13.11.3). Catalysed by protocatechuate 3,4-dioxygenase, alpha subunit: pcaG (QRX50_47390); protocatechuate 3,4-dioxygenase, beta subunit: pcaH (QRX50_47395).
* 3-Carboxy-cis,cis-muconate => 2-Carboxy-2,5-dihydro-5-oxofuran-2-acetate. 2-Carboxy-2,5-dihydro-5-oxofuran-2-acetate <=> 3-Carboxy-cis,cis-muconate (R03307, EC 5.5.1.2). Catalysed by 3-carboxy-cis,cis-muconate cycloisomerase: QRX50_22505.
* 2-Carboxy-2,5-dihydro-5-oxofuran-2-acetate <=> 2-Oxo-2,3-dihydrofuran-5-acetate. 2-Carboxy-2,5-dihydro-5-oxofuran-2-acetate <=> 2-Oxo-2,3-dihydrofuran-5-acetate + CO2 (R03470, EC 4.1.1.44). Catalysed by 4-carboxymuconolactone decarboxylase: QRX50_01000, pcaC (QRX50_19600), pcaC (QRX50_47380).
* 3,4-Dihydroxybenzoate => 4-Carboxy-2-hydroxymuconate semialdehyde. 3,4-Dihydroxybenzoate + Oxygen <=> 4-Carboxy-2-hydroxymuconate semialdehyde (R01632, EC 1.13.11.8). Catalysed by protocatechuate 4,5-dioxygenase, alpha chain: ligA (QRX50_16380); protocatechuate 4,5-dioxygenase, beta chain: QRX50_16385.
* Parapyruvate => Pyruvate. Parapyruvate <=> 2 Pyruvate (R00008, EC 4.1.3.17). Catalysed by 4-hydroxy-4-methyl-2-oxoglutarate aldolase: QRX50_28305, QRX50_34185, QRX50_37020, QRX50_37795, QRX50_49130.
* 4-Hydroxybenzoate <=> 3,4-Dihydroxybenzoate. 4-Hydroxybenzoate + Oxygen + NADPH + H+ <=> 3,4-Dihydroxybenzoate + NADP+ + H2O (R01298, EC 1.14.13.2). Catalysed by p-hydroxybenzoate 3-monooxygenase: QRX50_05500, QRX50_16375.
* Benzoyl-CoA => 2,3-Epoxy-2,3-dihydrobenzoyl-CoA. Benzoyl-CoA + NADPH + H+ + Oxygen <=> 2,3-Epoxy-2,3-dihydrobenzoyl-CoA + NADP+ + H2O (R09555, EC 1.14.13.208). Catalysed by benzoyl-CoA 2,3-epoxidase subunit B: boxB (QRX50_11950), boxB (QRX50_41600).
* 2,3-Epoxy-2,3-dihydrobenzoyl-CoA => 3,4-Didehydroadipyl-CoA semialdehyde. 2,3-Epoxy-2,3-dihydrobenzoyl-CoA + 2 H2O <=> 3,4-Didehydroadipyl-CoA semialdehyde + Formate (R09556, EC 4.1.2.44). Catalysed by benzoyl-CoA-dihydrodiol lyase: boxC (QRX50_11945).
* 3-Hydroxypimeloyl-CoA => 3-Oxopimeloyl-CoA. 3-Hydroxypimeloyl-CoA + NAD+ <=> 3-Oxopimeloyl-CoA + NADH + H+ (R05305, EC 1.1.1.35). Catalysed by 3-hydroxyacyl-CoA dehydrogenase / enoyl-CoA hydratase / 3-hydroxybutyryl-CoA epimerase: QRX50_15905.
* 3-Oxopimeloyl-CoA => Glutaryl-CoA. 3-Oxopimeloyl-CoA + CoA <=> Glutaryl-CoA + Acetyl-CoA (R05586, EC 2.3.1.16). Catalysed by acetyl-CoA acyltransferase: QRX50_29610, QRX50_33330, QRX50_39230, QRX50_43805.
* Glutaryl-CoA => Crotonoyl-CoA. Glutaryl-CoA + Electron-transferring flavoprotein <=> Crotonoyl-CoA + Reduced electron-transferring flavoprotein + CO2 (R02488, EC 1.3.8.6). Catalysed by glutaryl-CoA dehydrogenase: QRX50_24950, QRX50_45650.
* Crotonoyl-CoA => (S)-3-Hydroxybutanoyl-CoA. (S)-3-Hydroxybutanoyl-CoA <=> Crotonoyl-CoA + H2O (R03026, EC 4.2.1.17). Catalysed by enoyl-CoA hydratase: QRX50_17330, QRX50_38835, QRX50_38915, QRX50_39155, QRX50_39825, QRX50_48405; 3-hydroxyacyl-CoA dehydrogenase / enoyl-CoA hydratase / 3-hydroxybutyryl-CoA epimerase: QRX50_15905.
* (S)-3-Hydroxybutanoyl-CoA => Acetoacetyl-CoA. (S)-3-Hydroxybutanoyl-CoA + NADP+ <=> Acetoacetyl-CoA + NADPH + H+ (R01976, EC 1.1.1.157). Catalysed by 3-hydroxybutyryl-CoA dehydrogenase: QRX50_10010, QRX50_10600, QRX50_38865.
* Acetoacetyl-CoA => Acetyl-CoA. 2 Acetyl-CoA <=> CoA + Acetoacetyl-CoA (R00238, EC 2.3.1.16, 2.3.1.9). Catalysed by acetyl-CoA C-acetyltransferase: QRX50_08725, QRX50_14890, QRX50_15900, QRX50_38870, QRX50_48540; acetyl-CoA acyltransferase: QRX50_29610, QRX50_33330, QRX50_39230, QRX50_43805.
* 4-Methoxybenzoate => 4-Hydroxybenzoate. 4-Methoxybenzoate + Reduced acceptor + Oxygen <=> 4-Hydroxybenzoate + Formaldehyde + Acceptor + H2O (R01306, EC 1.14.99.15). Catalysed by 4-methoxybenzoate monooxygenase (O-demethylating): QRX50_05515.
* 2-Hydroxy-2-hydropyrone-4,6-dicarboxylate => 2-Pyrone-4,6-dicarboxylate. 2-Hydroxy-2-hydropyrone-4,6-dicarboxylate + NAD+ <=> 2-Pyrone-4,6-dicarboxylate + NADH + H+ (R04278, EC 1.1.1.312). Catalysed by 2-hydroxy-4-carboxymuconate semialdehyde hemiacetal dehydrogenase: QRX50_16390.
* 2-Pyrone-4,6-dicarboxylate => (1E)-4-Oxobut-1-ene-1,2,4-tricarboxylate. 2-Pyrone-4,6-dicarboxylate + H2O <=> (1E)-4-Oxobut-1-ene-1,2,4-tricarboxylate (R04277, EC 3.1.1.57). Catalysed by 2-pyrone-4,6-dicarboxylate lactonase: QRX50_34160.
* (1E)-4-Oxobut-1-ene-1,2,4-tricarboxylate => 4-Carboxy-4-hydroxy-2-oxoadipate. 4-Carboxy-4-hydroxy-2-oxoadipate <=> (1E)-4-Oxobut-1-ene-1,2,4-tricarboxylate + H2O (R04478, EC 4.2.1.83). Catalysed by 4-oxalmesaconate hydratase: QRX50_34165, QRX50_37790, QRX50_49125.
* 4-Carboxy-4-hydroxy-2-oxoadipate <=> Oxaloacetate + Pyruvate (R00350, EC 4.1.3.17). Catalysed by 4-hydroxy-4-methyl-2-oxoglutarate aldolase: QRX50_28305, QRX50_34185, QRX50_37020, QRX50_37795, QRX50_49130.
* (1E)-4-Oxobut-1-ene-1,2,4-tricarboxylate <=> (1E,3E)-4-Hydroxybuta-1,3-diene-1,2,4-tricarboxylate (R07839, EC 5.3.2.8). Catalysed by 4-oxalomesaconate tautomerase: QRX50_34190.
* 2-Hydroxy-2-hydropyrone-4,6-dicarboxylate => 2-Pyrone-4,6-dicarboxylate. 2-Hydroxy-2-hydropyrone-4,6-dicarboxylate + NADP+ <=> 2-Pyrone-4,6-dicarboxylate + NADPH + H+ (R04279, EC 1.1.1.312). Catalysed by 2-hydroxy-4-carboxymuconate semialdehyde hemiacetal dehydrogenase: QRX50_16390.
* 2,6-Dihydroxybenzoate => Resorcinol. 2,6-Dihydroxybenzoate <=> Resorcinol + CO2 (R11353, EC 4.1.1.103). Catalysed by gamma-resorcylate decarboxylase: QRX50_25145, QRX50_45305.

Name of this pathway: Benzoate degradation - Amycolatopsis carbonis
KEGG pathway acab00362
Class: Metabolism > Xenobiotics biodegradation and metabolism
